EMBL GEMs Kibdelosporangium phytohabitans KLBMP1111: Fructose and mannose metabolism
Organism: Kibdelosporangium phytohabitans KLBMP1111
4 reactions and 5 genes.
The model file names no subsystems; reactions are grouped by the subsystem or pathway that their identifiers have in BiGG, VMH, KEGG or MetaCyc, so a group may be only a fragment of its pathway.

reaction | equation | compartment | EC | gene rule | PMID
FBA2: D Fructose 1 phosphate D glyceraldehyde 3 phosphate lyase | D-Fructose 1-phosphate ⇌ Dihydroxyacetone phosphate + D-Glyceraldehyde | cytosol | 4.1.2.13 | WP_054291873.1 or WP_054296962.1 | -
MAN1PT: Mannose 1 phosphate guanylyltransferase | GTP + H+ + D-Mannose 1-phosphate → GDP-D-mannose + Diphosphate | cytosol | 2.7.7.13 | WP_054288717.1 | -
RMNt: L-rhamnose transport via proton symport | H+ [extracellular space] + L-Rhamnose [extracellular space] → H+ [cytosol] + L-Rhamnose [cytosol] | several | - | - | -
SBTD_D2: D sorbitol dehydrogenase  D fructose producing | NAD+ + D-Sorbitol → D-Fructose + H+ + NADH | cytosol | 1.1.1.15 | WP_054292287.1 or WP_054293331.1 | -